Glycerophospholipid metabolism in Enterococcus rotai

Class: Membrane lipid metabolism. Proteins placed by automatic annotation (unreviewed entries).

Member: glycerol-3-phosphate dehydrogenase [NAD(P)(+)] (EC 1.1.1.94); glycerol-3-phosphate dehydrogenase (NAD(+)) (EC 1.1.1.8). Genes: gpsA (ATZ35_11080, A0A0U2XC30)
  sn-glycerol 3-phosphate + NAD(+) = dihydroxyacetone phosphate + NADH + H(+) [RHEA:11092]
  sn-glycerol 3-phosphate + NADP(+) = dihydroxyacetone phosphate + NADPH + H(+) [RHEA:11096]
